Menaquinone biosynthesis in Tsukamurella spumae

Class: Quinol/quinone metabolism. Proteins placed by automatic annotation (unreviewed entries).

Sub-pathway: menaquinol from 1,4-dihydroxy-2-naphthoate
Step 1 of 2: 1,4-dihydroxy-2-naphthoate polyprenyltransferase (EC 2.5.1.74). Genes: menA (HF999_02495, A0A846WZW0)
  an all-trans-polyprenyl diphosphate + 1,4-dihydroxy-2-naphthoate + H(+) = a 2-demethylmenaquinol + CO2 + diphosphate [RHEA:26478]
Step 2 of 2: demethylmenaquinone methyltransferase (EC 2.1.1.163). Genes: menG (HF999_02650, A0A846WWJ5)
  a 2-demethylmenaquinol + S-adenosyl-L-methionine = a menaquinol + S-adenosyl-L-homocysteine + H(+) [RHEA:42640]

Not placed at a step:
Member: o-succinylbenzoate synthase (EC 4.2.1.113). Genes: menC (HF999_02560, A0A846WW78)
  (1R,6R)-6-hydroxy-2-succinyl-cyclohexa-2,4-diene-1-carboxylate = 2-succinylbenzoate + H2O [RHEA:10196]
Member: 2-succinyl-5-enolpyruvyl-6-hydroxy-3-cyclohexene-1-carboxylic-acid synthase (EC 2.2.1.9). Genes: menD (HF999_02635, A0A846WVX1)
  isochorismate + 2-oxoglutarate + H(+) = 5-enolpyruvoyl-6-hydroxy-2-succinyl-cyclohex-3-ene-1-carboxylate + CO2 [RHEA:25593]
Member: 1,4-dihydroxy-2-naphthoyl-CoA synthase (EC 4.1.3.36). Genes: menB (HF999_02555, A0A846WZ24)
  2-succinylbenzoyl-CoA + H(+) = 1,4-dihydroxy-2-naphthoyl-CoA + H2O [RHEA:26562]
